MapMan bin: Cellular respiration > tricarboxylic acid cycle > succinate dehydrogenase complex > components > membrane-anchor component SDH3
Species: Salvia bowleyana
Database: MapMan bin assignment (PLAZA 5.0)
Identifier: 2.3.6.1.3
Parent bin: Cellular respiration > tricarboxylic acid cycle > succinate dehydrogenase complex > components

Genes assigned to this bin (1):
- SalBow7G2468
